# Bacterial secretion system - Treponema socranskii subsp. buccale
KEGG pathway tsk03070
Organism: Treponema socranskii subsp. buccale (Prokaryotes > Bacteria > Spirochaetota > Treponema)
Derived from the reference map by orthology, which does not show that the pathway is active here.
Class: Environmental Information Processing > Membrane transport

[Genes]
  HRI97_11310: TolC family protein [K12340]
  HRI97_11465: TolC family protein [K12340]
  HRI97_11780: TolC family protein [K12340]
  secD (HRI97_08890): protein translocase subunit SecD [K03072]
  secF (HRI97_08885): protein translocase subunit SecF [K03074]
  secE (HRI97_02860): preprotein translocase subunit SecE [K03073]
  secY (HRI97_02320): preprotein translocase subunit SecY [K03076]
  yajC (HRI97_08895): preprotein translocase subunit YajC [K03210]
  yidC (HRI97_00080): membrane protein insertase YidC [K03217]
  secA (HRI97_07005): preprotein translocase subunit SecA [K03070; EC 7.4.2.8]
  ftsY (HRI97_04310): signal recognition particle-docking protein FtsY [K03110]
  ffh (HRI97_09560): signal recognition particle protein [K03106; EC 3.6.5.4]
